Organism: Corynebacterium gerontici. Proteins placed by automatic annotation (unreviewed entries).

Member: enoyl-CoA hydratase (EC 4.2.1.17); 3-hydroxyacyl-CoA dehydrogenase (EC 1.1.1.35). Genes: fadN (CGERO_05780, A0A3G6J0Z6)
  a (3S)-3-hydroxyacyl-CoA = a (2E)-enoyl-CoA + H2O [RHEA:16105]
  a (3S)-3-hydroxyacyl-CoA + NAD(+) = a 3-oxoacyl-CoA + NADH + H(+) [RHEA:22432]
  a 4-saturated-(3S)-3-hydroxyacyl-CoA = a (3E)-enoyl-CoA + H2O [RHEA:20724]

Pathway: fatty acid beta-oxidation (lipid metabolism) in Corynebacterium gerontici.
